O-Antigen nucleotide sugar biosynthesis - Bradyrhizobium japonicum E109
KEGG pathway bjp00541
Organism: Bradyrhizobium japonicum E109 (Prokaryotes > Bacteria > Alphaproteobacteria > Bradyrhizobium)
The steps and any description are KEGG's general ones. This genome's genes are matched to them by orthology.
Class: Metabolism > Glycan biosynthesis and metabolism

[GDP-L-Fuc biosynthesis, GDP-Man => GDP-L-Fuc (module M01016, complete in this genome)]
1. GDP-mannose => GDP-4-dehydro-6-deoxy-D-mannose. GDP-mannose <=> GDP-4-dehydro-6-deoxy-D-mannose + H2O (R00888, EC 4.2.1.47). Catalysed by GDPmannose 4,6-dehydratase: RN69_36150, RN69_39790.
2. GDP-4-dehydro-6-deoxy-D-mannose => GDP-L-fucose. GDP-L-fucose + NADP+ <=> GDP-4-dehydro-6-deoxy-D-mannose + NADPH + H+ (R05692, EC 1.1.1.271). Catalysed by GDP-L-fucose synthase: RN69_36145, RN69_39795.

[ADP-LDmanHep biosynthesis, sedoheptulose-7P => ADP-LDmanHep (module M00064, partly present)]
1. Sedoheptulose 7-phosphate => D-glycero-beta-D-manno-Heptose 7-phosphate. Reaction R05645. No gene is listed for this step.
2. D-glycero-beta-D-manno-Heptose 7-phosphate => D-glycero-beta-D-manno-Heptose 1,7-bisphosphate. ATP + D-glycero-beta-D-manno-Heptose 7-phosphate <=> ADP + D-glycero-beta-D-manno-Heptose 1,7-bisphosphate (R05646, EC 2.7.1.167). Catalysed by D-beta-D-heptose 7-phosphate kinase / D-beta-D-heptose 1-phosphate adenosyltransferase: RN69_18325.
3. D-glycero-beta-D-manno-Heptose 1,7-bisphosphate => D-glycero-beta-D-manno-Heptose 1-phosphate. D-glycero-beta-D-manno-Heptose 1,7-bisphosphate + H2O <=> D-glycero-beta-D-manno-Heptose 1-phosphate + Orthophosphate (R05647, EC 3.1.3.82). Catalysed by D-glycero-D-manno-heptose 1,7-bisphosphate phosphatase: RN69_18020.
4. D-glycero-beta-D-manno-Heptose 1-phosphate => ADP-D-glycero-beta-D-manno-heptose. ATP + D-glycero-beta-D-manno-Heptose 1-phosphate <=> Diphosphate + ADP-D-glycero-beta-D-manno-heptose (R05644, EC 2.7.7.70). Catalysed by D-beta-D-heptose 7-phosphate kinase / D-beta-D-heptose 1-phosphate adenosyltransferase: RN69_18325.
5. ADP-D-glycero-beta-D-manno-heptose <=> ADP-L-glycero-beta-D-manno-heptose (R05176, EC 5.1.3.20). Catalysed by ADP-L-glycero-D-manno-heptose 6-epimerase: RN69_18320.

[CMP-KDO biosynthesis, ribulose-5P => CMP-KDO (module M00063, partly present)]
1. D-Ribulose 5-phosphate <=> D-Arabinose 5-phosphate. D-Arabinose 5-phosphate <=> D-Ribulose 5-phosphate (R01530, EC 5.3.1.13). Catalysed by arabinose-5-phosphate isomerase: RN69_08060.
2. D-Arabinose 5-phosphate => 3-Deoxy-D-manno-octulosonate 8-phosphate. 3-Deoxy-D-manno-octulosonate 8-phosphate + Orthophosphate <=> Phosphoenolpyruvate + D-Arabinose 5-phosphate + H2O (R03254, EC 2.5.1.55). Catalysed by 2-dehydro-3-deoxyphosphooctonate aldolase (KDO 8-P synthase): RN69_23930.
3. 3-Deoxy-D-manno-octulosonate 8-phosphate => 3-Deoxy-D-manno-octulosonate. Reaction R03350. No gene is listed for this step.
4. 3-Deoxy-D-manno-octulosonate => CMP-3-deoxy-D-manno-octulosonate. CTP + 3-Deoxy-D-manno-octulosonate <=> Diphosphate + CMP-3-deoxy-D-manno-octulosonate (R03351, EC 2.7.7.38). Catalysed by 3-deoxy-manno-octulosonate cytidylyltransferase (CMP-KDO synthetase): RN69_40705.

[CDP-Abe biosynthesis, Glc-1P => CDP-Abe (module M01030, partly present)]
1. D-Glucose 1-phosphate <=> CDP-glucose. CTP + D-Glucose 1-phosphate <=> Diphosphate + CDP-glucose (R00956, EC 2.7.7.33). Catalysed by glucose-1-phosphate cytidylyltransferase: RN69_17940.
2. CDP-glucose => CDP-4-dehydro-6-deoxy-D-glucose. CDP-glucose <=> CDP-4-dehydro-6-deoxy-D-glucose + H2O (R02426, EC 4.2.1.45). Catalysed by CDP-glucose 4,6-dehydratase: RN69_17945.
3. CDP-4-dehydro-6-deoxy-D-glucose => CDP-4-dehydro-3,6-dideoxy-D-glucose. Reaction R03391 or R03392. No gene is listed for this step.
4. CDP-4-dehydro-3,6-dideoxy-D-glucose => CDP-abequose. Reaction R08711. No gene is listed for this step.

[Further reactions]
- UDP-N-acetyl-alpha-D-glucosamine => UDP-2-acetamido-2,6-dideoxy-beta-L-arabino-hexos-4-ulose. UDP-N-acetyl-alpha-D-glucosamine <=> UDP-2-acetamido-2,6-dideoxy-beta-L-arabino-hexos-4-ulose + H2O (R09697, EC 4.2.1.115). Catalysed by UDP-N-acetylglucosamine 4,6-dehydratase: RN69_18035.
- UDP-glucose => UDP-glucuronate. UDP-glucose + H2O + 2 NAD+ <=> UDP-glucuronate + 2 NADH + 2 H+ (R00286, EC 1.1.1.22). Catalysed by UDPglucose 6-dehydrogenase: RN69_05800, RN69_36140.
- Pseudaminic acid => CMP-pseudaminic acid. Pseudaminic acid + CTP <=> CMP-pseudaminic acid + Diphosphate (R09843, EC 2.7.7.81). Catalysed by pseudaminic acid cytidylyltransferase: RN69_18025.
- UDP-N-acetyl-2-amino-2-deoxy-D-glucuronate => UDP-2-acetamido-2-deoxy-alpha-D-ribo-hex-3-uluronate. UDP-N-acetyl-2-amino-2-deoxy-D-glucuronate + NAD+ <=> UDP-2-acetamido-2-deoxy-alpha-D-ribo-hex-3-uluronate + NADH + H+ (R10140, EC 1.1.1.335). Catalysed by UDP-N-acetyl-2-amino-2-deoxyglucuronate dehydrogenase: RN69_15965.
- UDP-2-acetamido-2-deoxy-alpha-D-ribo-hex-3-uluronate => UDP-2-acetamido-3-amino-2,3-dideoxy-alpha-D-glucuronate. UDP-2-acetamido-2-deoxy-alpha-D-ribo-hex-3-uluronate + L-Glutamate <=> UDP-2-acetamido-3-amino-2,3-dideoxy-alpha-D-glucuronate + 2-Oxoglutarate (R10141, EC 2.6.1.98). Catalysed by UDP-2-acetamido-2-deoxy-ribo-hexuluronate aminotransferase: RN69_18375.
- D-glycero-alpha-D-manno-Heptose 1,7-bisphosphate => D-glycero-alpha-D-manno-Heptose 1-phosphate. D-glycero-alpha-D-manno-Heptose 1,7-bisphosphate + H2O <=> D-glycero-alpha-D-manno-Heptose 1-phosphate + Orthophosphate (R09771, EC 3.1.3.83). Catalysed by D-glycero-D-manno-heptose 1,7-bisphosphate phosphatase: RN69_18020.
- D-Mannose 1-phosphate <=> GDP-mannose. GTP + D-Mannose 1-phosphate <=> Diphosphate + GDP-mannose (R00885, EC 2.7.7.13). Catalysed by mannose-1-phosphate guanylyltransferase / mannose-6-phosphate isomerase: cpsB (RN69_18365).
- D-Glucose 1-phosphate <=> UDP-glucose. UTP + D-Glucose 1-phosphate <=> Diphosphate + UDP-glucose (R00289, EC 2.7.7.9). Catalysed by UTP--glucose-1-phosphate uridylyltransferase: RN69_40315.
- N-Acetyl-alpha-D-glucosamine 1-phosphate => UDP-N-acetyl-alpha-D-glucosamine. UTP + N-Acetyl-alpha-D-glucosamine 1-phosphate <=> Diphosphate + UDP-N-acetyl-alpha-D-glucosamine (R00416, EC 2.7.7.23). Catalysed by bifunctional UDP-N-acetylglucosamine pyrophosphorylase / glucosamine-1-phosphate N-acetyltransferase: glmU (RN69_24750).

[Compounds on the reference map, across all species]
UDP-glucose; UDP-N-acetyl-alpha-D-glucosamine; GDP-mannose; D-Glucose 1-phosphate; CMP-N-acetylneuraminate; UDP-glucuronate; D-Ribulose 5-phosphate; UDP-N-acetyl-D-galactosamine; N-Acetylneuraminate; D-Mannose 6-phosphate; GDP-L-fucose; CDP-glucose; D-Mannose 1-phosphate; N-Acetyl-D-mannosamine; dTDP-4-dehydro-beta-L-rhamnose; dTDP-glucose; Ferricytochrome b5; Ferrocytochrome b5; D-Arabinose 5-phosphate; UDP-N-acetyl-D-mannosamine; 3-Deoxy-D-manno-octulosonate; CDP-4-dehydro-6-deoxy-D-glucose; GDP-4-dehydro-6-deoxy-D-mannose; CDP-abequose; UDP-L-rhamnose; UDP-L-iduronate; GDP-6-deoxy-D-talose; GDP-6-deoxy-D-mannose; dTDP-6-deoxy-beta-L-talose; dTDP-L-rhamnose; N-Glycoloyl-neuraminate; CDP-3,6-dideoxy-D-glucose; CDP-3,6-dideoxy-D-mannose; CMP-N-glycoloylneuraminate; UDP-4-dehydro-6-deoxy-D-glucose; CMP-3-deoxy-D-manno-octulosonate; N-Acetyl-D-mannosamine 6-phosphate; dTDP-4-amino-4,6-dideoxy-D-glucose; CDP-4-dehydro-3,6-dideoxy-D-glucose; dTDP-4-amino-4,6-dideoxy-D-galactose; 3-Deoxy-D-manno-octulosonate 8-phosphate; N-Acetyl-alpha-D-glucosamine 1-phosphate; UDP-N-acetyl-2-amino-2-deoxy-D-glucuronate; UDP-2-acetamido-4-dehydro-2,6-dideoxyglucose; UDP-2-acetamido-4-amino-2,4,6-trideoxy-alpha-D-glucose; Sedoheptulose 7-phosphate; dTDP-4-acetamido-4,6-dideoxy-D-glucose; UDP-N-acetyl-D-mannosaminouronate; N-Acetylneuraminate 9-phosphate; ADP-D-glycero-beta-D-manno-heptose; ADP-L-glycero-beta-D-manno-heptose; dTDP-D-fucose; D-glycero-beta-D-manno-Heptose 7-phosphate; D-glycero-beta-D-manno-Heptose 1-phosphate; D-glycero-beta-D-manno-Heptose 1,7-bisphosphate; dTDP-4-oxo-6-deoxy-D-glucose; dTDP-3-oxo-6-deoxy-D-glucose; dTDP-3-amino-3,6-dideoxy-D-glucose; UDP-N-acetyl-D-galactosaminuronic acid; UDP-L-Ara4N; UDP-L-Ara4FN; UDP-L-Ara4O; Undecaprenyl phosphate alpha-L-Ara4FN; Undecaprenyl phosphate alpha-L-Ara4N; CDP-4-dehydro-3,6-dideoxy-D-glucose epimer; CDP-ascarylose; UDP-4-keto-rhamnose; UDP-2,3-diacetamido-2,3-dideoxy-alpha-D-glucuronate; UDP-2,3-diacetamido-2,3-dideoxy-alpha-D-mannuronate; UDP-2-acetamido-2,6-dideoxy-beta-L-arabino-hexos-4-ulose; D-glycero-alpha-D-manno-Heptose 7-phosphate; D-glycero-alpha-D-manno-Heptose 1,7-bisphosphate; D-glycero-alpha-D-manno-Heptose 1-phosphate; GDP-D-glycero-alpha-D-manno-heptose; dTDP-3-amino-3,6-dideoxy-alpha-D-galactopyranose; dTDP-3-dehydro-6-deoxy-alpha-D-galactopyranose; UDP-4-amino-4,6-dideoxy-N-acetyl-beta-L-altrosamine; UDP-2,4-bis(acetamido)-2,4,6-trideoxy-beta-L-altropyranose; 2,4-Bis(acetamido)-2,4,6-trideoxy-beta-L-altropyranose; Pseudaminic acid; CMP-pseudaminic acid; dTDP-3-acetamido-3,6-dideoxy-alpha-D-galactopyranose; UDP-N,N'-diacetylbacillosamine; UDP-2-acetamido-3-amino-2,3-dideoxy-alpha-D-glucuronate; UDP-2-acetamido-2-deoxy-alpha-D-ribo-hex-3-uluronate; dTDP-4-acetamido-4,6-dideoxy-alpha-D-galactose; N,N'-Diacetyllegionaminate; CMP-N,N'-diacetyllegionaminate; 2,4-Diacetamido-2,4,6-trideoxy-D-mannopyranose; GDP-4-dehydro-3,6-dideoxy-alpha-D-mannose; GDP-beta-L-colitose; GDP-4-amino-4,6-dideoxy-alpha-D-mannose; GDP-4-acetamido-4,6-dideoxy-alpha-D-mannose; dTDP-alpha-D-fucofuranose; UDP-2-acetamido-2,6-dideoxy-beta-L-talose; UDP-2-acetamido-2,6-dideoxy-beta-L-lyxo-4-hexulose; UDP-N-acetyl-beta-L-fucosamine; 3-Deoxy-D-glycero-D-galacto-non-2-ulopyranosonate; 3-Deoxy-D-glycero-D-galacto-non-2-ulopyranosonate 9-phosphate; CMP-3-deoxy-D-glycero-D-galacto-non-2-ulopyranosonate; UDP-2-acetamido-2-deoxy-alpha-D-galacturonamide; UDP-2,3-dideoxy-2-acetamido-3-acetamidino-alpha-D-mannuronic acid; UDP-2-acetamido-4-(D-alanylamino)-2,4,6-trideoxy-alpha-D-glucopyranose; UDP-2-acetamido-4-(D-alanylamino)-2,4,6-trideoxy-alpha-D-mannopyranose; 2-Acetamido-4-(D-alanylamino)-2,4,6-trideoxy-D-mannopyranose; 5-N-Acetyl-7-N-(D-alanyl)-legionaminic acid; CMP-5-N-acetyl-7-N-(D-alanyl)-legionaminic acid; UDP-2,4-diacetamido-2,4,6-trideoxy-beta-L-idose; UDP-2,4-diacetamido-2,4,6-trideoxy-beta-L-gulose; 2,4-Diacetamido-2,4,6-trideoxy-beta-L-gulose; 5,7-Diacetamido-3,5,7,9-tetradeoxy-L-glycero-D-galacto-non-2-ulosonic acid; CMP-5,7-diacetamido-3,5,7,9-tetradeoxy-L-glycero-D-galacto-non-2-ulosonic acid; dTDP-3-acetamido-3,6-dideoxy-alpha-D-glucose; UDP-2-acetamido-2,6-dideoxy-alpha-D-galactose; UDP-2-acetamido-2,6-dideoxy-alpha-D-glucose; UDP-2,6-dideoxy-2-acetamidino-beta-L-galactose; UDP-4-amino-4,6-dideoxy-N-acetyl-beta-L-idosamine; GDP-N-formyl-alpha-D-perosamine; UDP-2-acetamido-4-amino-2,4,6-trideoxy-D-galactose; UDP-2-acetamido-2-deoxy-L-altruronic acid; UDP-N-acetyl-alpha-D-xylosamine; UDP-yelosamine

[Modules complete in this genome]
- GDP-L-Fuc biosynthesis, GDP-Man => GDP-L-Fuc (M01016)

[Related pathways]
- Pentose phosphate pathway; Fructose and mannose metabolism; Amino sugar and nucleotide sugar metabolism; Lipopolysaccharide biosynthesis
